Malonyl-CoA biosynthesis in Selenihalanaerobacter shriftii

Class: Lipid metabolism. Proteins placed by automatic annotation (unreviewed entries).

Sub-pathway: malonyl-CoA from acetyl-CoA
Step 1 of 1: biotin carboxylase (EC 6.3.4.14). Genes: SAMN02745118_02017 (A0A1T4P2G1)
  N(6)-biotinyl-L-lysyl-[protein] + hydrogencarbonate + ATP = N(6)-carboxybiotinyl-L-lysyl-[protein] + ADP + phosphate + H(+) [RHEA:13501]
Step 1 of 1: acetyl-CoA carboxytransferase (EC 2.1.3.15). Genes: accA (SAMN02745118_02395, A0A1T4Q137), accD (SAMN02745118_02396, A0A1T4Q1T3)
  N(6)-carboxybiotinyl-L-lysyl-[protein] + acetyl-CoA = N(6)-biotinyl-L-lysyl-[protein] + malonyl-CoA [RHEA:54728]
